A KEGG organism pathway
Organism: Streptococcus pantholopis (Prokaryotes > Bacteria > Bacilli > Streptococcus)
Projected from a reference pathway through KEGG orthologs, so not all of it need apply to this organism.

Reactions
- 2-Oxo-3-hydroxy-4-phosphobutanoate <=> O-Phospho-4-hydroxy-L-threonine. O-Phospho-4-hydroxy-L-threonine + 2-Oxoglutarate <=> 2-Oxo-3-hydroxy-4-phosphobutanoate + L-Glutamate (R05085, EC 2.6.1.52). Catalysed by phosphoserine aminotransferase: A0O21_01830.
- O-Phospho-4-hydroxy-L-threonine => 4-Hydroxy-L-threonine. O-Phospho-4-hydroxy-L-threonine + H2O <=> 4-Hydroxy-L-threonine + Orthophosphate (R05086, EC 4.2.3.1). Catalysed by threonine synthase: A0O21_10060.
- Pyridoxal => Pyridoxal phosphate. ATP + Pyridoxal <=> ADP + Pyridoxal phosphate (R00174, EC 2.7.1.35). Catalysed by pyridoxine kinase: A0O21_07875.
- Pyridoxine => Pyridoxine phosphate. ATP + Pyridoxine <=> ADP + Pyridoxine phosphate (R01909, EC 2.7.1.35). Catalysed by pyridoxine kinase: A0O21_07875.
- Pyridoxamine => Pyridoxamine phosphate. ATP + Pyridoxamine <=> ADP + Pyridoxamine phosphate (R02493, EC 2.7.1.35). Catalysed by pyridoxine kinase: A0O21_07875.

The pathway described above: Vitamin B6 metabolism - Streptococcus pantholopis
KEGG pathway spat00750
Class: Metabolism > Metabolism of cofactors and vitamins
